Protein homeostasis > ubiquitin-proteasome system > ubiquitin-fold protein conjugation > SUMO conjugation (sumoylation) > SUMO E3 ligase activities > E3 ligase (HPY2/NSE2)
Arabidopsis thaliana, MapMan bin assignment (MapMan store resource 532)

Identifier: 19.2.2.2.4.2
Parent bin: Protein homeostasis > ubiquitin-proteasome system > ubiquitin-fold protein conjugation > SUMO conjugation (sumoylation) > SUMO E3 ligase activities

Genes assigned to this bin (1):
- HPY2 (RING/U-box superfamily protein)
